One subsystem of 2763664.3 (emmamglass/ProbioticsAndWomensHealth), a genome-scale metabolic model of Jutongia hominis: 10 reactions and 11 genes.
The model file names no subsystems; reactions are grouped by the subsystem or pathway that their identifiers have in BiGG, VMH, KEGG or MetaCyc, so a group may be only a fragment of its pathway.
The model names genes by KEGG entries, such as scc:Spico_0154. These are probably homologs, not this organism's own genes.

1. 6-Phosphogluconolactonase, EC 3.1.1.31
   6-phospho-D-glucono-1-5-lactone + H2O <=> 6-Phospho-D-gluconate + H+  (cytosol)
   Genes: scc:Spico_0154

2. Phosphoglucomutase, EC 5.4.2.2, 5.4.2.7
   Ribose 1-phosphate <=> alpha-D-Ribose 5-phosphate  (cytosol)
   Genes: salx:SALLE_v1c03860 or blau:DQQ01_04445 or csci:HDCHBGLK_01294

3. 2-Deoxy-D-ribose 1-phosphate 1,5-phosphomutase, EC 5.4.2.7
   deoxyribose-1-phosphate <=> deoxyribose-5-phosphate  (cytosol)
   Genes: blau:DQQ01_04445

4. Deoxyribokinase, EC 2.7.1.15
   ADP + H+ + deoxyribose-5-phosphate <=> Thyminose + ATP  (cytosol)
   Genes: pmr:PMI1528

5. Ribokinase, EC 2.7.1.15
   D-Ribose + ATP <=> ADP + H+ + ribose-5-phosphate  (cytosol)
   Genes: pmr:PMI1528

6. 5-phosphoribose isomerase, EC 5.3.1.6
   ribose-5-phosphate <=> D-Ribulose5-phosphate  (cytosol)
   Genes: pcay:FRD00_24375

7. Erythrose-4-Phosphate Epimerase, EC 5.1.3.1
   D-Ribulose5-phosphate <=> D-Xylulose5-phosphate  (cytosol)
   Genes: bpro:PMF13cell1_04934

8. D-Xylulose 5-Phosphate D-Glyceraldehyde-3-Phosphate-Lyase (Adding Phosphate; Acetyl-Phosphate-Forming), EC 4.1.2.22, 4.1.2.9
   Phosphate + D-Xylulose5-phosphate => H2O + Glyceraldehyde3-phosphate + Acetylphosphate  (cytosol)
   Genes: rix:RO1_37910

9. 5-phosphoribose pyrophosphorylase, EC 2.7.6.1
   ATP + ribose-5-phosphate <=> AMP + H+ + PRPP  (cytosol)
   Genes: acel:acsn021_01880 or cpy:Cphy_2395

10. ATP:(R)-glycerate 2-phosphotransferase, EC 2.7.1.-, 2.7.1.165, 2.7.1.31
   Glycerate + ATP <=> ADP + H+ + 2-Phospho-D-glycerate  (cytosol)
   Genes: sagl:GBS222_0666

Subsystem: Pentose phosphate pathway